Pyridoxal 5'-phosphate salvage in Flavobacterium aquicola

Class: Cofactor metabolism. Proteins placed by automatic annotation (unreviewed entries).

Sub-pathway: pyridoxal 5'-phosphate from pyridoxine 5'-phosphate
Step 1 of 1: pyridoxal 5'-phosphate synthase (EC 1.4.3.5). Genes: pdxH (C8P67_104187, A0A3E0EN75)
  pyridoxine 5'-phosphate + O2 = pyridoxal 5'-phosphate + H2O2 [RHEA:15149]
  pyridoxamine 5'-phosphate + O2 + H2O = pyridoxal 5'-phosphate + H2O2 + NH4(+) [RHEA:15817]
